Arginine and proline metabolism in Pseudoxanthobacter soli DSM 19599
Subsystem of EMBL GEMs Pseudoxanthobacter soli DSM 19599, a genome-scale metabolic model of Pseudoxanthobacter soli DSM 19599. It holds 38 reactions and 38 genes.
The model file names no subsystems; reactions are grouped by the subsystem or pathway that their identifiers have in BiGG, VMH, KEGG or MetaCyc, so a group may be only a fragment of its pathway.

1. Acetylornithine deacetylase (ACODA), EC 3.5.1.16
   N2-Acetyl-L-ornithine + H2O -> Acetate + Ornithine  (cytosol)
   Genes: WP_073625926.1

2. Ornithine carbamoyltransferase (OCBT), EC 2.1.3.3
   Carbamoyl phosphate + Ornithine <-> L-Citrulline + H+ + Phosphate  (cytosol)
   Genes: WP_073628088.1

3. Argininosuccinate synthase (ARGSS), EC 6.3.4.5
   L-Aspartate + ATP + L-Citrulline -> AMP + N(omega)-(L-Arginino)succinate + H+ + Diphosphate  (cytosol)
   Genes: WP_073628142.1

4. Argininosuccinate lyase (ARGSL), EC 4.3.2.1
   N(omega)-(L-Arginino)succinate <-> L-Arginine + Fumarate  (cytosol)
   Genes: WP_073626954.1

5. Arginine decarboxylase (ARGDC), EC 4.1.1.19
   L-Arginine + H+ -> Agmatine + CO2  (cytosol)
   Genes: WP_073626831.1

6. Agmatinase (AGMT), EC 3.5.3.11
   Agmatine + H2O -> Putrescine + Urea  (cytosol)
   Genes: WP_073625391.1 or WP_073631236.1

7. Putrescine Transaminase (PTRCTA), EC 2.6.1.82
   2-Oxoglutarate + Putrescine -> 4-Aminobutanal + L-Glutamate  (cytosol)

8. Aminobutyraldehyde dehydrogenase (ABUTD), EC 1.2.1.3
   4-Aminobutanal + H2O + NAD+ -> 4-Aminobutanoate + 2 H+ + NADH  (cytosol)
   Genes: WP_073629182.1

9. 4-aminobutyrate transaminase (ABTA), EC 2.6.1.19
   4-Aminobutanoate + 2-Oxoglutarate -> L-Glutamate + Succinic semialdehyde  (cytosol)
   Genes: WP_073628086.1 or WP_073629353.1 or WP_073632414.1

10. N-acetylglutamate synthase (ACGS), EC 2.3.1.1
   Acetyl-CoA + L-Glutamate -> N-Acetyl-L-glutamate + CoA + H+  (cytosol)
   Genes: WP_073629415.1

11. Acetylglutamate kinase (ACGK), EC 2.7.2.8
   N-Acetyl-L-glutamate + ATP -> N-Acetyl-L-glutamyl 5-phosphate + ADP  (cytosol)
   Genes: WP_073626474.1

12. N-acetyl-g-glutamyl-phosphate reductase (AGPR), EC 1.2.1.38
   N-Acetyl-L-glutamate 5-semialdehyde + NADP+ + Phosphate <-> N-Acetyl-L-glutamyl 5-phosphate + H+ + NADPH  (cytosol)

13. Acetylornithine transaminase (ACOTA), EC 2.6.1.11
   N2-Acetyl-L-ornithine + 2-Oxoglutarate <-> N-Acetyl-L-glutamate 5-semialdehyde + L-Glutamate  (cytosol)
   Genes: WP_073628086.1

14. N-acetylornithine deacetylase (NACODA)
   N-Acetyl-L-glutamate 5-semialdehyde + H2O -> Acetate + L-Glutamate 5-semialdehyde  (cytosol)
   Genes: WP_073625926.1

15. L-glutamate 5-semialdehyde dehydratase (spontaneous) (G5SADs)
   L-Glutamate 5-semialdehyde -> 1-Pyrroline-5-carboxylate + H+ + H2O  (cytosol)
   Genes: none (spontaneous)

16. 1-pyrroline-5-carboxylate dehydrogenase (P5CD), EC 1.5.1.12
   1-Pyrroline-5-carboxylate + 2 H2O + NAD+ -> L-Glutamate + H+ + NADH  (cytosol)
   Genes: WP_073628201.1

17. Glutamate 5-kinase (GLU5K), EC 2.7.2.11
   ATP + L-Glutamate -> ADP + L-Glutamate 5-phosphate  (cytosol)
   Genes: WP_084564370.1

18. Glutamate-5-semialdehyde dehydrogenase (G5SD), EC 1.2.1.41
   L-Glutamate 5-phosphate + H+ + NADPH -> L-Glutamate 5-semialdehyde + NADP+ + Phosphate  (cytosol)
   Genes: WP_084564372.1

19. Pyrroline-5-carboxylate reductase (P5CR), EC 1.5.1.2
   1-Pyrroline-5-carboxylate + 2 H+ + NADPH -> NADP+ + L-Proline  (cytosol)
   Genes: WP_073626253.1 or WP_073632300.1

20. Proline dehydrogenase (PROD2), EC 1.5.99.8
   FAD + L-Proline -> 1-Pyrroline-5-carboxylate + FADH2 + H+  (cytosol)
   Genes: WP_073628201.1

21. Pyrroline-5-carboxylate reductase(nadh) (P5CRx), EC 1.5.99.8
   1-Pyrroline-5-carboxylate + 2 H+ + NADH -> NAD+ + L-Proline  (cytosol)
   Genes: WP_073632300.1

22. Gamma-hydroxybutyrate dehydrogenase (NADH) (GHBDHx), EC 1.1.1.61
   H+ + NADH + Succinic semialdehyde <-> Gamma-hydroxybutyrate + NAD+  (cytosol)
   Genes: WP_073628450.1

23. Succinate-semialdehyde dehydrogenase (NAD) (SSALx), EC 1.2.1.24
   H2O + NAD+ + Succinic semialdehyde -> 2 H+ + NADH + Succinate  (cytosol)
   Genes: WP_073627617.1 or WP_073628450.1 or WP_073630985.1

24. Succinate-semialdehyde dehydrogenase (NADP) (SSALy), EC 1.2.1.79
   H2O + NADP+ + Succinic semialdehyde -> 2 H+ + NADPH + Succinate  (cytosol)
   Genes: WP_073627250.1 or WP_073627617.1 or WP_073629619.1 or WP_073630601.1 or WP_073630985.1 or WP_073631799.1

25. L Arginine pyruvate transaminase (ARUH), EC 2.6.1.84
   L-Arginine + Pyruvate <-> L-Alanine + 2-Oxoarginine  (cytosol)
   Genes: WP_073632412.1

26. Oxoarginine decarboxylase (OARGDC), EC 4.1.1.75
   H+ + 2-Oxoarginine -> CO2 + 4-Guanidinobutanal  (cytosol)
   Genes: WP_073632416.1

27. 4 Guanidinobutanoate (GDBTALDH), EC 1.2.1.54
   H2O + NAD+ + 4-Guanidinobutanal -> 2 H+ + NADH + 4 Guanidinobutanoate  (cytosol)
   Genes: WP_073627840.1

28. 4-Guanidinobutanoate amidinohydrolase (GUDBUTNAH), EC 3.5.3.7
   H2O + 4 Guanidinobutanoate -> 4-Aminobutanoate + Urea  (cytosol)
   Genes: WP_073632798.1

29. Arginine succinyltransferase (AST), EC 2.3.1.109
   L-Arginine + Succinyl-CoA -> CoA + H+ + N2-Succinyl-L-arginine  (cytosol)

30. Succinylarginine dihydrolase (SADH), EC 3.5.3.23
   2 H+ + 2 H2O + N2-Succinyl-L-arginine -> CO2 + 2 Ammonium + N2-Succinyl-L-ornithine  (cytosol)
   Genes: WP_073628086.1

31. Succinylornithine transaminase (SOTA), EC 2.6.1.81
   2-Oxoglutarate + N2-Succinyl-L-ornithine -> L-Glutamate + N2-Succinyl-L-glutamate 5-semialdehyde  (cytosol)
   Genes: WP_073628086.1

32. Succinylglutamic semialdehyde dehydrogenase (SGSAD), EC 1.2.1.71
   H2O + NAD+ + N2-Succinyl-L-glutamate 5-semialdehyde -> 2 H+ + NADH + N2-Succinyl-L-glutamate  (cytosol)
   Genes: WP_073632042.1

33. Succinylglutamate desuccinylase (SGDS), EC 3.5.1.96
   H2O + N2-Succinyl-L-glutamate -> L-Glutamate + Succinate  (cytosol)

34. Ornithine cyclodeaminase (ORNCD), EC 4.3.1.12
   Ornithine -> Ammonium + L-Proline  (cytosol)
   Genes: WP_073627860.1

35. Ornithine Decarboxylase (ORNDC), EC 4.1.1.17
   H+ + Ornithine -> CO2 + Putrescine  (cytosol)
   Genes: WP_073627627.1

36. Ornithine transaminase (ORNTA), EC 2.6.1.13
   2-Oxoglutarate + Ornithine -> L-Glutamate + L-Glutamate 5-semialdehyde  (cytosol)
   Genes: WP_073631238.1

37. Aminopeptidase (pro-gly) (AMPTASEPG)
   H2O + L-Prolinylglycine -> Glycine + L-Proline  (cytosol)
   Genes: WP_073627126.1 or WP_073628748.1 or WP_073629861.1

38. Carbamoyl-phosphate synthase (glutamine-hydrolysing) (CBPS), EC 6.3.5.5
   2 ATP + L-Glutamine + H2O + Bicarbonate -> 2 ADP + Carbamoyl phosphate + L-Glutamate + 2 H+ + Phosphate  (cytosol)
   Genes: WP_073625364.1 or WP_073625955.1 or (WP_073625364.1 and WP_073625955.1)